Organism: Zoogloea ramigera. Proteins placed by automatic annotation (unreviewed entries).

Member: long-chain-acyl-CoA dehydrogenase (EC 1.3.8.8); medium-chain acyl-CoA dehydrogenase (EC 1.3.8.7). Genes: ZRA01_07200 (A0A4Y4CUF7)
  a long-chain 2,3-saturated fatty acyl-CoA + oxidized [electron-transfer flavoprotein] + H(+) = a long-chain (2E)-enoyl-CoA + reduced [electron-transfer flavoprotein] [RHEA:17721]
  a medium-chain 2,3-saturated fatty acyl-CoA + oxidized [electron-transfer flavoprotein] + H(+) = a medium-chain (2E)-enoyl-CoA + reduced [electron-transfer flavoprotein] [RHEA:14477]
Member: 3-hydroxyacyl-CoA dehydrogenase (EC 1.1.1.35). Genes: ZRA01_07240 (A0A4Y4CNX2), ZRA01_10290 (A0A4Y4CRM8), ZRA01_07220 (A0A4Y4CS43)
  a (3S)-3-hydroxyacyl-CoA + NAD(+) = a 3-oxoacyl-CoA + NADH + H(+) [RHEA:22432]
Other members. Genes: paaG (ZRA01_17290, A0A4Y4CTK2)

Pathway: fatty acid beta-oxidation (lipid metabolism) in Zoogloea ramigera.
